# Protein homeostasis > ubiquitin-proteasome system > N-degron pathways > Arg/N-degron pathway > N-terminal modification

Organism: Lupinus albus
Source: MapMan bin assignment (PLAZA 5.0)

Protein homeostasis > ubiquitin-proteasome system > N-degron pathways > Arg/N-degron pathway > N-terminal modification > cysteine oxidase (PCO) (9):
- Lalb_Chr02g0157331
- Lalb_Chr02g0159581
- Lalb_Chr03g0029991
- Lalb_Chr06g0175451
- Lalb_Chr08g0235221
- Lalb_Chr14g0364741
- Lalb_Chr21g0317271
- Lalb_Chr21g0318921
- Lalb_Chr22g0356971

Protein homeostasis > ubiquitin-proteasome system > N-degron pathways > Arg/N-degron pathway > N-terminal modification > arginyl-tRNA-protein transferase (ATE) (2):
- Lalb_Chr18g0052631
- Lalb_Chr15g0084181

Protein homeostasis > ubiquitin-proteasome system > N-degron pathways > Arg/N-degron pathway > N-terminal modification > Nt-glutamine amidase (NTAQ) (1):
- Lalb_Chr21g0316491

Protein homeostasis > ubiquitin-proteasome system > N-degron pathways > Arg/N-degron pathway > N-terminal modification > Nt-asparagine amidase (NTAN) (1):
Lalb_Chr25g0283521

Identifier: 19.2.1.2.1
Parent bin: Protein homeostasis > ubiquitin-proteasome system > N-degron pathways > Arg/N-degron pathway
Child terms with annotated genes: Protein homeostasis > ubiquitin-proteasome system > N-degron pathways > Arg/N-degron pathway > N-terminal modification > cysteine oxidase (PCO) (9); Protein homeostasis > ubiquitin-proteasome system > N-degron pathways > Arg/N-degron pathway > N-terminal modification > arginyl-tRNA-protein transferase (ATE) (2); Protein homeostasis > ubiquitin-proteasome system > N-degron pathways > Arg/N-degron pathway > N-terminal modification > Nt-glutamine amidase (NTAQ) (1); Protein homeostasis > ubiquitin-proteasome system > N-degron pathways > Arg/N-degron pathway > N-terminal modification > Nt-asparagine amidase (NTAN) (1)
